One subsystem of AGORA2 Anaerostipes hadrus ERR1022288, a genome-scale metabolic model of Anaerostipes hadrus ERR1022288, version 2.01: 6 reactions and 19 genes.

1. D-Fructose 1-Phosphate D-Glyceraldehyde-3-Phosphate-Lyase, EC 4.1.2.13
   D-Fructose 1-phosphate <-> Dihydroxyacetone phosphate + D-Glyceraldehyde  (cytosol)
   Genes: ERR1022288.contigs.RAST.CDS.2069 or ERR1022288.contigs.RAST.CDS.2002 or ERR1022288.contigs.RAST.CDS.2122 or ERR1022288.contigs.RAST.CDS.2051 or ERR1022288.contigs.RAST.CDS.2193 or ERR1022288.contigs.RAST.CDS.2050 or ERR1022288.contigs.RAST.CDS.746

2. Hexokinase (D-Fructose:ATP), EC 2.7.1.1, 2.7.1.4
   ATP + D-Fructose -> ADP + D-Fructose 6-phosphate + proton  (cytosol)
   Genes: ERR1022288.contigs.RAST.CDS.1210

3. mannitol-1-phosphate 5-dehydrogenase, EC 1.1.1.17
   D-Mannitol 1-phosphate + Nicotinamide adenine dinucleotide <-> D-Fructose 6-phosphate + proton + Nicotinamide adenine dinucleotide - reduced  (cytosol)
   Genes: ERR1022288.contigs.RAST.CDS.1511 or ERR1022288.contigs.RAST.CDS.165

4. Mannose-6-Phosphate Isomerase, EC 5.3.1.8
   D-Mannose 6-phosphate <-> D-Fructose 6-phosphate  (cytosol)
   Genes: ERR1022288.contigs.RAST.CDS.711

5. sorbitol-6-phosphate dehydrogenase, EC 1.1.1.140
   Nicotinamide adenine dinucleotide + D-Sorbitol 6-phosphate <-> D-Fructose 6-phosphate + proton + Nicotinamide adenine dinucleotide - reduced  (cytosol)
   Genes: ERR1022288.contigs.RAST.CDS.745 or ERR1022288.contigs.RAST.CDS.82 or ERR1022288.contigs.RAST.CDS.498 or ERR1022288.contigs.RAST.CDS.492 or ERR1022288.contigs.RAST.CDS.787

6. L-sorbose 1-phosphate reductase, EC 1.1.1.-
   Nicotinamide adenine dinucleotide phosphate - reduced + L-Sorbose 1-phosphate <-> Nicotinamide adenine dinucleotide phosphate + D-Sorbitol 6-phosphate  (cytosol)
   Genes: ERR1022288.contigs.RAST.CDS.263 or ERR1022288.contigs.RAST.CDS.2001 or ERR1022288.contigs.RAST.CDS.657

Genes: ERR1022288.contigs.RAST.CDS.2069, ERR1022288.contigs.RAST.CDS.2002, ERR1022288.contigs.RAST.CDS.2122, ERR1022288.contigs.RAST.CDS.2051, ERR1022288.contigs.RAST.CDS.2193, ERR1022288.contigs.RAST.CDS.2050, ERR1022288.contigs.RAST.CDS.746, ERR1022288.contigs.RAST.CDS.1210, ERR1022288.contigs.RAST.CDS.1511, ERR1022288.contigs.RAST.CDS.165, ERR1022288.contigs.RAST.CDS.711, ERR1022288.contigs.RAST.CDS.745, ERR1022288.contigs.RAST.CDS.82, ERR1022288.contigs.RAST.CDS.498, ERR1022288.contigs.RAST.CDS.492, ERR1022288.contigs.RAST.CDS.787, ERR1022288.contigs.RAST.CDS.263, ERR1022288.contigs.RAST.CDS.2001, ERR1022288.contigs.RAST.CDS.657

Subsystem: Fructose and mannose metabolism